16bestgem Saccharina latissima FEMALE: tetrapyrrole biosynthesis II (from glycine)
Organism: Saccharina latissima
3 reactions and 6 genes.

1. 5-Aminolevulinate hydro-lyase(adding 5-aminolevulinate and
   2 5-aminolevulinate -> H+ + 2 H2O + porphobilinogen  (cytosol)
   Genes: (S_latissima_F_contig1181_1441_1) or (S_latissima_F_contig962_17394_1) or (S_latissima_F_contig713_14991_1) or (S_latissima_F_contig270_8438_1)

2. Porphobilinogen ammonia-lyase (polymerizing)
   4 porphobilinogen + H2O -> preuroporphyrinogen + 4 ammonium  (cytosol)
   Genes: S_latissima_F_contig136_2643_1

3. Hydroxymethylbilane hydro-lyase(cyclizing)
   preuroporphyrinogen -> uroporphyrinogen-III + H2O  (cytosol)
   Genes: S_latissima_F_contig704_14882_1

Genes: S_latissima_F_contig136_2643_1, S_latissima_F_contig1181_1441_1, S_latissima_F_contig962_17394_1, S_latissima_F_contig713_14991_1, S_latissima_F_contig270_8438_1, S_latissima_F_contig704_14882_1